# Sphingolipid signaling pathway - Ochotona princeps (American pika)
KEGG pathway opi04071
Organism: Ochotona princeps (American pika) (Eukaryotes > Animals > Mammals > Lagomorpha)
Derived from the reference map by orthology, which does not show that the pathway is active here.
Class: Environmental Information Processing > Signal transduction

Sphingomyelin (SM) and its metabolic products are now known to have second messenger functions in a variety of cellular signaling pathways. Particularly, the sphingolipid metabolites, ceramide (Cer) and sphingosine-1-phosphate (S1P), have emerged as a new class of potent bioactive molecules. Ceramide can be generated de novo or by hydrolysis of membrane sphingomyelin by sphingomyelinase (SMase). Ceramide is subsequently metabolized by ceramidase to generate sphingosine (Sph) which in turn produces S1P through phosphorylation by sphingosine kinases 1 and 2 (SphK1, 2). Both ceramide and S1P regulate cellular responses to stress, with generally opposing effects. S1P functions as a growth and survival factor, acting as a ligand for a family of G protein-coupled receptors, whereas ceramide activates intrinsic and extrinsic apoptotic pathways through receptor-independent mechanisms.

Interactions and regulation (reference wiring, genes placed by orthology)
* TNF activates TNFRSF1A.
* TNFRSF1A activates NSMAF and TRADD.
* TRADD activates TRAF2.
* TRAF2 indirectly activates SPHK1/SPHK2.
* NSMAF activates SMPD2.
* Peroxynitrite indirectly activates SMPD1.
* Adenosine activates ADORA1 group (ADORA1, ADORA3, BDKRB2, OPRD1).
* ADORA1 group activates GNAI3/GNAI1/GNAI2.
* GNAI3/GNAI1/GNAI2 activates PLCB1 group (PLCB1, PLCB4, PLCB2, PLCB3).
* PLCB1 group indirectly activates PRKCE.
* PRKCE activates SPHK1/SPHK2.
* FCER1A/MS4A2/FCER1G binds FYN.
* FYN activates GAB2.
* GAB2 activates PIK3CA group (PIK3CA, PIK3CD, PIK3CB, PIK3R2, PIK3R1, PIK3R3).
* PIK3CA group activates Phosphatidylinositol-3,4,5-trisphosphate.
* Phosphatidylinositol-3,4,5-trisphosphate activates PLD1/PLD2.
* PLD1/PLD2 activates SPHK1/SPHK2.
* N-Acylsphingosine activates CTSD, MAP3K5, PRKCZ and PPP2CB group (PPP2CB, PPP2CA, PPP2R1B, PPP2R1A, PPP2R2B, PPP2R2C, PPP2R2A, PPP2R3B, PPP2R3C, PPP2R3A, PPP2R5D, PPP2R5C, PPP2R5E, PPP2R5A, PPP2R5B).
* MAP3K5 activates MAPK10/MAPK9/MAPK8 and MAPK14 group (MAPK14, MAPK13, MAPK11, MAPK12).
* MAPK14 group indirectly activates BAX.
* MAPK14 group inhibits AKT2/AKT1/AKT3.
* AKT2/AKT1/AKT3 activates BCL2.
* BCL2 binds TP53.
* MAPK10/MAPK9/MAPK8 indirectly activates BAX.
* CTSD indirectly activates BID.
* BID activates BAX.
* PRKCZ inhibits AKT2/AKT1/AKT3.
* PPP2CB group inhibits AKT2/AKT1/AKT3 and BCL2 by dephosphorylation.
* KNG1 activates ADORA1 group.
* MAPK3/101525427 [ERK] activates SPHK1/SPHK2.
* Sphingosine 1-phosphate activates S1PR1, S1PR2, S1PR3 and S1PR5.
* S1PR2 activates GNAI3/GNAI1/GNAI2, 101517012 [GNAQ] and GNA12/GNA13.
* GNAI3/GNAI1/GNAI2 activates HRAS/KRAS/NRAS and PIK3CA group.
* HRAS/KRAS/NRAS activates RAF1.
* RAF1 activates MAP2K1/MAP2K2/105942099 [MAP2K2] by phosphorylation.
* MAP2K1/MAP2K2/105942099 [MAP2K2] activates MAPK3/101525427 [ERK] by phosphorylation.
* PIK3CA group activates RAC1 group (RAC1, RAC2, RAC3, 101527518 [RAC1]).
* Phosphatidylinositol-3,4,5-trisphosphate activates PDPK1.
* PDPK1 activates AKT2/AKT1/AKT3.
* AKT2/AKT1/AKT3 activates NOS3 by phosphorylation.
* NOS3 activates Nitric oxide.
* PLCB1 group activates D-myo-Inositol 1,4,5-trisphosphate and Diacylglycerol.
* Diacylglycerol activates PRKCA/PRKCB/PRKCG.
* 101517012 [GNAQ] activates PLCB1 group.
* GNA12/GNA13 activates RHOA/101535305 [RHOA].
* RHOA/101535305 [RHOA] activates ROCK1/ROCK2.
* ROCK1/ROCK2 activates PTEN and NFKB1/RELA.
* S1PR1 activates GNAI3/GNAI1/GNAI2.
* S1PR5 activates GNAI3/GNAI1/GNAI2 and GNA12/GNA13.
* S1PR3 activates GNAI3/GNAI1/GNAI2, 101517012 [GNAQ] and GNA12/GNA13.

Genes
* SPTLC2 (101533167): serine palmitoyltransferase 2 [K00654; EC 2.3.1.50]
* SPTLC3 (101518727): serine palmitoyltransferase 3 [K00654; EC 2.3.1.50]
* SPTLC1 (101520563): serine palmitoyltransferase 1 [K00654; EC 2.3.1.50]
* 101521162: LOW QUALITY PROTEIN: serine palmitoyltransferase small subunit A [K26384]
* SPTSSB (101535079): serine palmitoyltransferase small subunit B [K26384]
* CERS1 (101528668): ceramide synthase 1 [K04710; EC 2.3.1.299]
* CERS4 (101517601): ceramide synthase 4 [K24621; EC 2.3.1.297]
* CERS2 (101525914): ceramide synthase 2 [K24621; EC 2.3.1.297]
* CERS3 (101520281): ceramide synthase 3 [K24622; EC 2.3.1.297, 2.3.1.298]
* CERS5 (101531778): ceramide synthase 5 [K23727; EC 2.3.1.291]
* CERS6 (101516066): ceramide synthase 6 isoform X1 [K23727; EC 2.3.1.291]
* 105942315: ceramide synthase 5-like [K23727; EC 2.3.1.291]
* DEGS2 (101520988): sphingolipid delta(4)-desaturase/C4-monooxygenase DES2 [K04712; EC 1.14.19.17, 1.14.18.5]
* DEGS1 (101532189): sphingolipid delta(4)-desaturase DES1 [K04712; EC 1.14.19.17, 1.14.18.5]
* SMPD1 (101534073): sphingomyelin phosphodiesterase [K12350; EC 3.1.4.12]
* SGMS1 (101525177): phosphatidylcholine:ceramide cholinephosphotransferase 1 [K04714; EC 2.7.8.27, 2.7.8.48, 3.1.4.62]
* SGMS2 (101536125): phosphatidylcholine:ceramide cholinephosphotransferase 2 [K04714; EC 2.7.8.27, 2.7.8.48, 3.1.4.62]
* TNF (101525561): tumor necrosis factor isoform X2 [K03156]
* TNFRSF1A (101530319): tumor necrosis factor receptor superfamily member 1A [K03158]
* NSMAF (101535185): protein FAN [K18953]
* SMPD2 (101522779): sphingomyelin phosphodiesterase 2 [K12351; EC 3.1.4.12]
* ASAH1 (101531935): acid ceramidase isoform X1 [K12348; EC 3.5.1.23]
* ASAH2 (101530923): neutral ceramidase isoform X1 [K12349; EC 3.5.1.23]
* ACER1 (101526762): alkaline ceramidase 1 [K01441; EC 3.5.1.23]
* ACER2 (101529025): alkaline ceramidase 2 [K01441; EC 3.5.1.23]
* TRADD (101518461): tumor necrosis factor receptor type 1-associated DEATH domain protein [K03171]
* TRAF2 (101527835): TNF receptor-associated factor 2 isoform X2 [K03173; EC 2.3.2.27]
* CTSD (101527187): cathepsin D [K01379; EC 3.4.23.5]
* BID (101530204): LOW QUALITY PROTEIN: BH3-interacting domain death agonist [K04726]
* BAX (101517703): apoptosis regulator BAX [K02159]
* MAP3K5 (101530376): mitogen-activated protein kinase kinase kinase 5 [K04426; EC 2.7.11.25]
* MAPK10 (101531453): mitogen-activated protein kinase 10 isoform X1 [K04440; EC 2.7.11.24]
* MAPK9 (101524844): mitogen-activated protein kinase 9 isoform X1 [K04440; EC 2.7.11.24]
* MAPK8 (101518695): mitogen-activated protein kinase 8 [K04440; EC 2.7.11.24]
* MAPK14 (101525120): mitogen-activated protein kinase 14 isoform X1 [K04441; EC 2.7.11.24]
* MAPK13 (101525684): mitogen-activated protein kinase 13 [K04441; EC 2.7.11.24]
* MAPK11 (101524339): mitogen-activated protein kinase 11 [K04441; EC 2.7.11.24]
* MAPK12 (101524571): mitogen-activated protein kinase 12 isoform X1 [K04441; EC 2.7.11.24]
* PRKCZ (101536130): protein kinase C zeta type [K18952; EC 2.7.11.13]
* AKT2 (101533296): RAC-beta serine/threonine-protein kinase [K04456; EC 2.7.11.1]
* AKT1 (101519021): RAC-alpha serine/threonine-protein kinase [K04456; EC 2.7.11.1]
* AKT3 (101525801): RAC-gamma serine/threonine-protein kinase isoform X1 [K04456; EC 2.7.11.1]
* BCL2 (101517543): apoptosis regulator Bcl-2 [K02161]
* PPP2CB (101532400): serine/threonine-protein phosphatase 2A catalytic subunit beta isoform [K04382; EC 3.1.3.16]
* PPP2CA (101527218): serine/threonine-protein phosphatase 2A catalytic subunit alpha isoform [K04382; EC 3.1.3.16]
* PPP2R1B (101535531): serine/threonine-protein phosphatase 2A 65 kDa regulatory subunit A beta isoform isoform X3 [K03456]
* PPP2R1A (101518020): serine/threonine-protein phosphatase 2A 65 kDa regulatory subunit A alpha isoform [K03456]
* PPP2R2B (101533099): serine/threonine-protein phosphatase 2A 55 kDa regulatory subunit B beta isoform isoform X1 [K04354]
* PPP2R2C (101518605): protein phosphatase 2, regulatory subunit B, gamma isoform X1 [K04354]
* PPP2R2A (101533552): serine/threonine-protein phosphatase 2A 55 kDa regulatory subunit B alpha isoform [K04354]
* PPP2R3B (101521052): serine/threonine-protein phosphatase 2A regulatory subunit B'' subunit beta [K11583]
* PPP2R3C (101535530): serine/threonine-protein phosphatase 2A regulatory subunit B'' subunit gamma isoform X1 [K11583]
* PPP2R3A (101530123): LOW QUALITY PROTEIN: serine/threonine-protein phosphatase 2A regulatory subunit B'' subunit alpha [K11583]
* PPP2R5D (101518001): serine/threonine-protein phosphatase 2A 56 kDa regulatory subunit delta isoform isoform X1 [K11584]
* PPP2R5C (101525183): serine/threonine-protein phosphatase 2A 56 kDa regulatory subunit gamma isoform isoform X1 [K11584]
* PPP2R5E (101528309): serine/threonine-protein phosphatase 2A 56 kDa regulatory subunit epsilon isoform isoform X1 [K11584]
* PPP2R5A (101523167): serine/threonine-protein phosphatase 2A 56 kDa regulatory subunit alpha isoform [K11584]
* PPP2R5B (101535804): serine/threonine-protein phosphatase 2A 56 kDa regulatory subunit beta isoform [K11584]
* TP53 (101528346): cellular tumor antigen p53 [K04451]
* FCER1A (101536761): high affinity immunoglobulin epsilon receptor subunit alpha [K08089]
* MS4A2 (101516352): high affinity immunoglobulin epsilon receptor subunit beta [K08090]
* FCER1G (101521326): high affinity immunoglobulin epsilon receptor subunit gamma [K07983]
* FYN (101517134): tyrosine-protein kinase Fyn isoform X1 [K05703; EC 2.7.10.2]
* GAB2 (101524341): GRB2-associated-binding protein 2 [K08091]
* PIK3CA (101519449): phosphatidylinositol 4,5-bisphosphate 3-kinase catalytic subunit alpha isoform [K00922; EC 2.7.1.153]
* PIK3CD (101533851): phosphatidylinositol 4,5-bisphosphate 3-kinase catalytic subunit delta isoform isoform X3 [K00922; EC 2.7.1.153]
* PIK3CB (101533024): phosphatidylinositol 4,5-bisphosphate 3-kinase catalytic subunit beta isoform [K00922; EC 2.7.1.153]
* PIK3R2 (101532354): phosphatidylinositol 3-kinase regulatory subunit beta [K02649]
* PIK3R1 (101517982): phosphatidylinositol 3-kinase regulatory subunit alpha isoform X1 [K02649]
* PIK3R3 (101528030): phosphatidylinositol 3-kinase regulatory subunit gamma isoform X1 [K02649]
* PLD1 (101523215): phospholipase D1 isoform X1 [K01115; EC 3.1.4.4]
* PLD2 (101521179): phospholipase D2 isoform X1 [K01115; EC 3.1.4.4]
* SPHK1 (101522075): sphingosine kinase 1 [K04718; EC 2.7.1.91]
* SPHK2 (101529238): sphingosine kinase 2 [K04718; EC 2.7.1.91]
* KNG1 (101534400): LOW QUALITY PROTEIN: kininogen-1 [K03898]
* ADORA1 (101532500): adenosine receptor A1 [K04265]
* ADORA3 (105941643): adenosine receptor A3 [K04268]
* BDKRB2 (101529531): B2 bradykinin receptor [K03916]
* OPRD1 (101526341): delta-type opioid receptor [K04213]
* GNAI3 (101525340): guanine nucleotide-binding protein G(i) subunit alpha [K04630]
* GNAI1 (101516368): guanine nucleotide-binding protein G(i) subunit alpha-1 [K04630]
* GNAI2 (101531957): guanine nucleotide-binding protein G(i) subunit alpha-2 [K04630]
* PLCB1 (101524349): 1-phosphatidylinositol 4,5-bisphosphate phosphodiesterase beta-1 isoform X1 [K05858; EC 3.1.4.11]
* PLCB4 (101524739): 1-phosphatidylinositol 4,5-bisphosphate phosphodiesterase beta-4 isoform X1 [K05858; EC 3.1.4.11]
* PLCB2 (101529337): 1-phosphatidylinositol 4,5-bisphosphate phosphodiesterase beta-2 [K05858; EC 3.1.4.11]
* PLCB3 (101520538): 1-phosphatidylinositol 4,5-bisphosphate phosphodiesterase beta-3 isoform X2 [K05858; EC 3.1.4.11]
* PRKCE (101520570): protein kinase C epsilon type [K18050; EC 2.7.11.13]
* MAPK3 (101530701): mitogen-activated protein kinase 3 isoform X1 [K04371; EC 2.7.11.24]
* 101525427: mitogen-activated protein kinase 1 [K04371; EC 2.7.11.24]
* SGPP1 (101527797): sphingosine-1-phosphate phosphatase 1 [K04716; EC 3.1.3.114]
* SGPP2 (101529574): sphingosine-1-phosphate phosphatase 2 isoform X1 [K04717; EC 3.1.3.114]
* ABCC1 (101523526): LOW QUALITY PROTEIN: multidrug resistance-associated protein 1 [K05665; EC 7.6.2.3]
* SGPL1 (101517640): sphingosine-1-phosphate lyase 1 [K01634; EC 4.1.2.27]
* S1PR1 (101533483): sphingosine 1-phosphate receptor 1 [K04288]
* S1PR2 (101520134): sphingosine 1-phosphate receptor 2 [K04292]
* HRAS (101531636): GTPase HRas [K02833]
* KRAS (101534080): GTPase KRas isoform X1 [K07827]
* NRAS (101524465): GTPase NRas [K07828]
* RAF1 (101534290): RAF proto-oncogene serine/threonine-protein kinase isoform X2 [K04366; EC 2.7.11.1]
* MAP2K1 (101533612): dual specificity mitogen-activated protein kinase kinase 1 [K04368; EC 2.7.12.2]
* 105942099: LOW QUALITY PROTEIN: dual specificity mitogen-activated protein kinase kinase 2-like [K04369; EC 2.7.12.2]
* MAP2K2 (101529486): dual specificity mitogen-activated protein kinase kinase 2 [K04369; EC 2.7.12.2]
* PDPK1 (101528473): 3-phosphoinositide-dependent protein kinase 1 [K06276; EC 2.7.11.1]
* NOS3 (101520691): nitric oxide synthase, endothelial isoform X1 [K13242; EC 1.14.13.39]
* RAC1 (101532428): ras-related C3 botulinum toxin substrate 1 [K04392]
* 101527518: ras-related C3 botulinum toxin substrate 1-like [K04392]
* RAC2 (101531979): ras-related C3 botulinum toxin substrate 2 isoform X1 [K07860]
* RAC3 (101529472): ras-related C3 botulinum toxin substrate 3 [K07861]
* S1PR3 (101522536): sphingosine 1-phosphate receptor 3 [K04290]
* 101517012: guanine nucleotide-binding protein G(q) subunit alpha [K04634]
* PRKCA (101523549): protein kinase C alpha type [K02677; EC 2.7.11.13]
* PRKCB (101523439): protein kinase C beta type isoform X1 [K19662; EC 2.7.11.13]
* PRKCG (101534827): protein kinase C gamma type isoform X1 [K19663; EC 2.7.11.13]
* S1PR5 (101534745): sphingosine 1-phosphate receptor 5 [K04295]
* GNA12 (101525794): guanine nucleotide-binding protein subunit alpha-12 isoform X1 [K04346]
* GNA13 (101522146): guanine nucleotide-binding protein subunit alpha-13 isoform X1 [K04639]
* RHOA (101525255): transforming protein RhoA isoform X1 [K04513]
* 101535305: transforming protein RhoA-like isoform X1 [K04513]
* ROCK1 (101530829): rho-associated protein kinase 1 [K04514; EC 2.7.11.39]
* ROCK2 (101533973): rho-associated protein kinase 2 [K17388; EC 2.7.11.39]
* PTEN (101529935): phosphatidylinositol 3,4,5-trisphosphate 3-phosphatase and dual-specificity protein phosphatase PTEN [K01110; EC 3.1.3.16, 3.1.3.48, 3.1.3.67]
* NFKB1 (101531611): LOW QUALITY PROTEIN: nuclear factor NF-kappa-B p105 subunit [K02580]
* RELA (101530066): transcription factor p65 [K04735]

Compounds on the reference map, across all species
L-Serine; Palmitoyl-CoA; Diacylglycerol; N-Acylsphingosine; Adenosine; Sphingosine; Ethanolamine phosphate; Nitric oxide; Sphingomyelin; Sphinganine; D-myo-Inositol 1,4,5-trisphosphate; Phosphatidylinositol-3,4,5-trisphosphate; Sphingosine 1-phosphate; Dihydroceramide; Peroxynitrite

Related pathways
* Sphingolipid metabolism; MAPK signaling pathway; Lysosome; PI3K-Akt signaling pathway
